Organism: Ammonifex thiophilus. Proteins placed by automatic annotation (unreviewed entries).

Sub-pathway: L-seryl-tRNA(Sec) from L-serine and tRNA(Sec)
Step 1 of 1: serine--tRNA ligase (EC 6.1.1.11). Genes: serS (DXX99_00465, A0A3D8P5E3)
  tRNA(Sec) + L-serine + ATP = L-seryl-tRNA(Sec) + AMP + diphosphate + H(+) [RHEA:42580]
  tRNA(Ser) + L-serine + ATP = L-seryl-tRNA(Ser) + AMP + diphosphate + H(+) [RHEA:12292]

Sub-pathway: selenocysteinyl-tRNA(Sec) from L-seryl-tRNA(Sec) (bacterial route)
Step 1 of 1: L-seryl-tRNA(Sec) selenium transferase (EC 2.9.1.1). Genes: selA (DXX99_05480, A0A3D8P3J9)
  L-seryl-tRNA(Sec) + selenophosphate + H(+) = L-selenocysteinyl-tRNA(Sec) + phosphate [RHEA:22728]

Pathway: selenocysteinyl-tRNA(Sec) biosynthesis (aminoacyl-trna biosynthesis) in Ammonifex thiophilus.
